IMP biosynthesis via de novo pathway in Flavobacterium terrigena

Class: Purine metabolism. Proteins placed by automatic annotation (unreviewed entries).

Sub-pathway: IMP from 5-formamido-1-(5-phospho-D-ribosyl)imidazole-4-carboxamide
Step 1 of 1: IMP cyclohydrolase (EC 3.5.4.10); phosphoribosylaminoimidazolecarboxamide formyltransferase (EC 2.1.2.3). Genes: purH (SAMN05660918_1358, A0A1H6SGK6)
  IMP + H2O = 5-formamido-1-(5-phospho-D-ribosyl)imidazole-4-carboxamide [RHEA:18445]
  (6R)-10-formyltetrahydrofolate + 5-amino-1-(5-phospho-beta-D-ribosyl)imidazole-4-carboxamide = 5-formamido-1-(5-phospho-D-ribosyl)imidazole-4-carboxamide + (6S)-5,6,7,8-tetrahydrofolate [RHEA:22192]

Sub-pathway: N(1)-(5-phospho-D-ribosyl)glycinamide from 5-phospho-alpha-D-ribose 1-diphosphate
Step 2 of 2: phosphoribosylamine--glycine ligase (EC 6.3.4.13). Genes: purD (SAMN05660918_1667, A0A1H6TUQ4)
  5-phospho-beta-D-ribosylamine + glycine + ATP = N(1)-(5-phospho-beta-D-ribosyl)glycinamide + ADP + phosphate + H(+) [RHEA:17453]

Sub-pathway: N(2)-formyl-N(1)-(5-phospho-D-ribosyl)glycinamide from N(1)-(5-phospho-D-ribosyl)glycinamide (formate route)
Step 1 of 1: phosphoribosylglycinamide formyltransferase 2 (EC 6.3.1.21). Genes: purT (SAMN05660918_2860, A0A1H6XKS9)
  N(1)-(5-phospho-beta-D-ribosyl)glycinamide + formate + ATP = N(2)-formyl-N(1)-(5-phospho-beta-D-ribosyl)glycinamide + ADP + phosphate + H(+) [RHEA:24829]

Sub-pathway: 5-amino-1-(5-phospho-D-ribosyl)imidazole from N(2)-formyl-N(1)-(5-phospho-D-ribosyl)glycinamide
Step 1 of 2: phosphoribosylformylglycinamidine synthase (EC 6.3.5.3). Genes: purL (SAMN05660918_0106, A0A1H6Y255)
  N(2)-formyl-N(1)-(5-phospho-beta-D-ribosyl)glycinamide + L-glutamine + ATP + H2O = 2-formamido-N(1)-(5-O-phospho-beta-D-ribosyl)acetamidine + L-glutamate + ADP + phosphate + H(+) [RHEA:17129]
Step 2 of 2: phosphoribosylformylglycinamidine cyclo-ligase (EC 6.3.3.1). Genes: SAMN05660918_1932 (A0A1H6URJ6)
  2-formamido-N(1)-(5-O-phospho-beta-D-ribosyl)acetamidine + ATP = 5-amino-1-(5-phospho-beta-D-ribosyl)imidazole + ADP + phosphate + H(+) [RHEA:23032]

Sub-pathway: 5-amino-1-(5-phospho-D-ribosyl)imidazole-4-carboxylate from 5-amino-1-(5-phospho-D-ribosyl)imidazole (N5-CAIR route)
Step 1 of 2: 5-(carboxyamino)imidazole ribonucleotide synthase (EC 6.3.4.18). Genes: purK (SAMN05660918_1273, A0A1H6SFV8)
  5-amino-1-(5-phospho-beta-D-ribosyl)imidazole + hydrogencarbonate + ATP = 5-carboxyamino-1-(5-phospho-D-ribosyl)imidazole + ADP + phosphate + 2 H(+) [RHEA:19317]
Step 2 of 2: 5-(carboxyamino)imidazole ribonucleotide mutase (EC 5.4.99.18). Genes: purE (SAMN05660918_1274, A0A1H6SFZ3)
  5-carboxyamino-1-(5-phospho-D-ribosyl)imidazole + H(+) = 5-amino-1-(5-phospho-D-ribosyl)imidazole-4-carboxylate [RHEA:13193]

Sub-pathway: 5-amino-1-(5-phospho-D-ribosyl)imidazole-4-carboxamide from 5-amino-1-(5-phospho-D-ribosyl)imidazole-4-carboxylate
Step 1 of 2: phosphoribosylaminoimidazolesuccinocarboxamide synthase (EC 6.3.2.6). Genes: purC (SAMN05660918_1889, A0A1H6UGW1)
  5-amino-1-(5-phospho-D-ribosyl)imidazole-4-carboxylate + L-aspartate + ATP = (2S)-2-[5-amino-1-(5-phospho-beta-D-ribosyl)imidazole-4-carboxamido]succinate + ADP + phosphate + 2 H(+) [RHEA:22628]
Step 2 of 2: adenylosuccinate lyase (EC 4.3.2.2). Genes: SAMN05660918_0035 (A0A1H6XXH9)
  N(6)-(1,2-dicarboxyethyl)-AMP = fumarate + AMP [RHEA:16853]
  (2S)-2-[5-amino-1-(5-phospho-beta-D-ribosyl)imidazole-4-carboxamido]succinate = 5-amino-1-(5-phospho-beta-D-ribosyl)imidazole-4-carboxamide + fumarate [RHEA:23920]
